Lipopolysaccharide biosynthesis in Microbulbifer rhizosphaerae

Class: Bacterial outer membrane biogenesis. Proteins placed by automatic annotation (unreviewed entries).

Member: 3-deoxy-8-phosphooctulonate synthase (EC 2.5.1.55). Genes: kdsA (FHS09_002578, A0A7W4Z9E2)
  D-arabinose 5-phosphate + phosphoenolpyruvate + H2O = 3-deoxy-alpha-D-manno-2-octulosonate-8-phosphate + phosphate [RHEA:14053]
Member: Kdo2-lipid IVA acyltransferase (EC 2.3.1.241). Genes: lpxL (FHS09_002820, A0A7W4Z9R8)
  an alpha-Kdo-(2->4)-alpha-Kdo-(2->6)-lipid IVA + a fatty acyl-[ACP] = an alpha-Kdo-(2->4)-alpha-Kdo-(2->6)-(acyl)-lipid IVA + holo-[ACP] [RHEA:69396]
